Pathway: Mismatch repair - Flavobacterium ammoniigenes
KEGG pathway fan03430
Organism: Flavobacterium ammoniigenes (Prokaryotes > Bacteria > Bacteroidota > Flavobacterium)
Projected from a reference pathway through KEGG orthologs, so not all of it need apply to this organism.
Class: Genetic Information Processing > Replication and repair

[Genes]
- mutS (GENT5_01950): DNA mismatch repair protein MutS [K03555]
- GENT5_15600: endonuclease MutS2 [K07456]
- mutL (GENT5_10900): DNA mismatch repair protein MutL [K03572]
- uvrD (GENT5_15510): DNA helicase [K03657; EC 5.6.2.4]
- recJ (GENT5_03560): single-stranded-DNA-specific exonuclease RecJ [K07462; EC 3.1.-.-]
- ssb (GENT5_03100): single-stranded DNA-binding protein [K03111]
- GENT5_04690: single-stranded DNA-binding protein [K03111]
- dnaE (GENT5_07780): DNA-directed DNA polymerase [K02337; EC 2.7.7.7]
- dnaN (GENT5_17670): DNA polymerase III subunit beta [K02338; EC 2.7.7.7]
- GENT5_16560: DNA polymerase III, subunit gamma and tau [K02343; EC 2.7.7.7]
- holA (GENT5_15560): DNA polymerase III subunit delta [K02340; EC 2.7.7.7]
- holB (GENT5_05190): DNA polymerase III subunit delta' [K02341; EC 2.7.7.7]
- GENT5_12190: DNA polymerase III subunit epsilon [K02342; EC 2.7.7.7]
- GENT5_13470: exonuclease [K02342; EC 2.7.7.7]
- GENT5_15790: DNA polymerase III subunit epsilon [K02342; EC 2.7.7.7]
- ligA (GENT5_14880): DNA ligase [K01972; EC 6.5.1.2]
